Organism: Oryza meridionalis
Source: OmeridionalisCyc enzyme list, placed on PMN pathways by enzyme name (computationally predicted pathway/genome database)

Reaction steps:
1. chlorophyllide b + phytyl diphosphate + 2 H+ => chlorophyll b + diphosphate (EC 2.5.1.62)
   no enzyme is linked to this step in the database
   follows step 7
2. chlorophyll b + NAD(P)H => 71-hydroxychlorophyll a + NAD(P)+ (EC 1.1.1.294)
   enzyme: chlorophyll b reductase, encoded by OMERI01G07970
3. 71-hydroxychlorophyll a + 2 reduced ferredoxin [iron-sulfur] cluster + 2 H+ => chlorophyll a + 2 oxidized ferredoxin [iron-sulfur] cluster + H2O (EC 1.17.7.2)
   no enzyme is linked to this step in the database
4. chlorophyll a + diphosphate => chlorophyllide a + phytyl diphosphate + H+ (EC 2.5.1.62)
   enzyme: chlorophyll synthetase, encoded by OMERI05G11440
5. chlorophyllide a + dioxygen + NADPH + H+ => 71-hydroxychlorophyllide a + H2O + NADP+ (EC 1.13.12.14)
   enzyme: Chlorophyllide a oxygenase, encoded by OMERI07G07780
6. 71-hydroxychlorophyllide a + dioxygen + NADPH + H+ => 71-dihydroxychlorophyllide a + H2O + NADP+ (EC 1.13.12.14)
   enzyme: 71-hydroxychlorophyllide a monooxygenase, encoded by OMERI07G07780
7. 71-dihydroxychlorophyllide a => chlorophyllide b + H2O (spontaneous)

Genes (3): OMERI01G07970, OMERI05G11440, OMERI07G07780

Pathway name: chlorophyll cycle

Identifier: PWY-5068
Synonyms: chlorophyll b biosynthesis
Pathway class: Chlorophyll a Biosynthesis
Linked pathways: chlorophyll a -> chlorophyll a degradation I; phytyl diphosphate -> phytyl diphosphate biosynthesis; chlorophyllide a -> 3,8-divinyl-chlorophyllide a biosynthesis I (aerobic, light-dependent)
Evidence in the reference record: computational
References: PMID 9770552

Summary (from the reference record of this pathway):
General Information: Chlorophyll a (Chla) and chlorophyll b (Chlb) are the light harvesting pigments that function to capture photons and transfer them to the reaction centers. Chla and Chlb share the same structure except for the side chain at C-7 which is a methyl group in Chla and a formyl group in Chlb. Whereas the biosynthesis of Chla has been widely reported (see chlorophyll a biosynthesis I and chlorophyll a biosynthesis II), that of Chlb has been more elusive. Although it has long been known that Chla appears before Chlb when chlorophyll synthesis begins, little was known of the formation of the formyl group of Chlb. The discovery of the chlorophyllide a oxidase (CAO) showed that this enzyme was sufficient for the transition of a- to b-type chlorophyll pigments [PMID 10758481, 10468639]. The subsequent reduction of Chlb, back to Chla (and its hydrolysis to chlorophyllide a) suggested the existence of a cyclic pathway for chlorophylls interconversion [PMID 8576141, 16228557].
